Organism: Arenimonas metalli CF5-1. Proteins placed by automatic annotation (unreviewed entries).

Sub-pathway: isopentenyl diphosphate from 1-deoxy-D-xylulose 5-phosphate
Step 1 of 6: 1-deoxy-D-xylulose-5-phosphate reductoisomerase (EC 1.1.1.267). Genes: dxr (N787_10180, A0A091B1V6)
  2-C-methyl-D-erythritol 4-phosphate + NADP(+) = 1-deoxy-D-xylulose 5-phosphate + NADPH + H(+) [RHEA:13717]
Step 2 of 6: 2-C-methyl-D-erythritol 4-phosphate cytidylyltransferase (EC 2.7.7.60). Genes: ispD (N787_05420, A0A091ART7)
  2-C-methyl-D-erythritol 4-phosphate + CTP + H(+) = 4-CDP-2-C-methyl-D-erythritol + diphosphate [RHEA:13429]
Step 3 of 6: 4-(cytidine 5'-diphospho)-2-C-methyl-D-erythritol kinase (EC 2.7.1.148). Genes: ispE (N787_07845, A0A091B885)
  4-CDP-2-C-methyl-D-erythritol + ATP = 4-CDP-2-C-methyl-D-erythritol 2-phosphate + ADP + H(+) [RHEA:18437]
Step 4 of 6: 2-C-methyl-D-erythritol 2,4-cyclodiphosphate synthase (EC 4.6.1.12). Genes: ispF (N787_05415, A0A091AND8)
  4-CDP-2-C-methyl-D-erythritol 2-phosphate = 2-C-methyl-D-erythritol 2,4-cyclic diphosphate + CMP [RHEA:23864]
Step 5 of 6: (E)-4-hydroxy-3-methylbut-2-enyl-diphosphate synthase (flavodoxin) (EC 1.17.7.3). Genes: ispG (N787_13080, A0A091B1B0)
  (2E)-4-hydroxy-3-methylbut-2-enyl diphosphate + oxidized [flavodoxin] + H2O + 2 H(+) = 2-C-methyl-D-erythritol 2,4-cyclic diphosphate + reduced [flavodoxin] [RHEA:43604]
Step 6 of 6: 4-hydroxy-3-methylbut-2-enyl diphosphate reductase (EC 1.17.7.4). Genes: ispH (N787_05065, A0A091AR62)
  dimethylallyl diphosphate + 2 oxidized [2Fe-2S]-[ferredoxin] + H2O = (2E)-4-hydroxy-3-methylbut-2-enyl diphosphate + 2 reduced [2Fe-2S]-[ferredoxin] + 2 H(+) [RHEA:24825]
  isopentenyl diphosphate + 2 oxidized [2Fe-2S]-[ferredoxin] + H2O = (2E)-4-hydroxy-3-methylbut-2-enyl diphosphate + 2 reduced [2Fe-2S]-[ferredoxin] + 2 H(+) [RHEA:24488]

Pathway: isopentenyl diphosphate biosynthesis via DXP pathway (isoprenoid biosynthesis) in Arenimonas metalli CF5-1.
